# Other glycan degradation - Paraglaciecola psychrophila
KEGG pathway gps00511
Organism: Paraglaciecola psychrophila (Prokaryotes > Bacteria > other Gammaproteobacteria > Paraglaciecola)
Projected from a reference pathway through KEGG orthologs, so not all of it need apply to this organism.
Class: Metabolism > Glycan biosynthesis and metabolism

Genes
- lacZ (C427_0357): beta-galactosidase [K01190; EC 3.2.1.23]
- C427_1910: hypothetical protein [K01190; EC 3.2.1.23]
